Organism: Cannabis sativa

Inferred computationally, by protein orthology, from the curated rice pathway; names of forms and residue numbers follow that pathway's proteins.

Steps (the source gives no order):

Reaction 1: trans-zeatin+UDP-D-glucose->trans-zeatin-O-glucoside+UDP
Reaction: trans-zeatin + UDP-Glc → trans-zeatin-O-glucoside + UDP
Takes place in: cytosol
Enzyme or catalyst: Trans-zeatin O-beta-D-glucosyltransferase, trans-zeatin O-beta-D-glucosyltransferase activity (EC 2.4.1.203)
Where:
  UDP-Glc = UDP-alpha-D-glucose(2-)
  Trans-zeatin O-beta-D-glucosyltransferase = any of LOC115713325, Homologues of UDP-glucoronosyl and UDP-glucosyl transferase domain containing protein (LOC_OS07G13770.1), Homologues of cytokinin-N-glucosyltransferase (LOC_OS07G13800.1), evm.TU.04.1576, LOC115708960
  Homologues of UDP-glucoronosyl and UDP-glucosyl transferase domain containing protein (LOC_OS07G13770.1) = any of evm.TU.06.1461, LOC115698777, LOC115707668, evm.TU.02.504
  Homologues of cytokinin-N-glucosyltransferase (LOC_OS07G13800.1) = any of evm.TU.02.565, LOC115698777, evm.TU.02.504, LOC115707668

Reaction 2: dihydrozeatin+UDP-D-glucose->dihydrozeatin-O-glucoside+UDP
Reaction: dihydrozeatin + UDP-Glc → dihydrozeatin-O-glucoside + UDP
Takes place in: cytosol
Enzyme or catalyst: Trans-zeatin O-beta-D-glucosyltransferase, glycosyltransferase activity (EC 2.4)

Reaction 3: cis-zeatin+UDP-D-glucose->cis-zeatin-O-glucoside+UDP
Reaction: cis-zeatin + UDP-Glc → cis-zeatin-O-glucoside + UDP
Takes place in: cytosol
Enzyme or catalyst: Cis-zeatin O-beta-D-glucosyltransferase, cis-zeatin O-beta-D-glucosyltransferase activity (EC 2.4.1.215)
Where:
  Cis-zeatin O-beta-D-glucosyltransferase = any of LOC115713325, Homologues of UDP-glucoronosyl and UDP-glucosyl transferase domain containing protein (LOC_OS07G13770.1), evm.TU.04.1576, LOC115708960

Reaction 4: dihydrozeatin-9-N-glucoside+UDP-D-glucose->dihydrozeatin-9-N-glucoside-O-glucoside+UDP
Reaction: dihydrozeatin-9-N-glucoside + UDP-Glc → dihydrozeatin-9-N-glucoside-O-glucoside + UDP
Takes place in: cytosol
Enzyme or catalyst: Trans-zeatin O-beta-D-glucosyltransferase, glycosyltransferase activity (EC 2.4)
Where:
  dihydrozeatin-9-N-glucoside = 9-(alpha-D-glucosyl)dihydrozeatin

Participating genes (8): LOC115698777, LOC115707668, LOC115708960, LOC115713325, evm.TU.02.504, evm.TU.02.565, evm.TU.04.1576, evm.TU.06.1461

Pathway: Cytokinins-O-glucoside biosynthesis
Plant Reactome R-CSC-1119473; GO: cytokinin biosynthetic process (GO:0009691)

Parent pathway: Hormone signaling, transport, and metabolism